EMBL GEMs Alkalimonas amylolytica CGMCC 1 3430: Threonine and Lysine Metabolism
Organism: Alkalimonas amylolytica CGMCC 1 3430
14 reactions and 17 genes.
The model file names no subsystems; reactions are grouped by the subsystem or pathway that their identifiers have in BiGG, VMH, KEGG or MetaCyc, so a group may be only a fragment of its pathway.

1. Aspartate kinase (ASPK), EC 2.7.2.4
   L-Aspartate + ATP <-> 4-Phospho-L-aspartate + ADP  (cytosol)
   Genes: WP_091338020.1 or WP_091338050.1 or WP_091341323.1

2. Aspartate-semialdehyde dehydrogenase (ASAD), EC 1.2.1.11
   L-Aspartate 4-semialdehyde + NADP+ + Phosphate <-> 4-Phospho-L-aspartate + H+ + NADPH  (cytosol)
   Genes: WP_091344565.1

3. L-allo-threonine dehydrogenase (ATHRDHr), EC 1.1.1.381
   L-Allo-threonine + NADP+ <-> L-2-Amino-3-oxobutanoate + H+ + NADPH  (cytosol)

4. Homoserine dehydrogenase (NADPH) (HSDy), EC 1.1.1.3
   L-Homoserine + NADP+ <-> L-Aspartate 4-semialdehyde + H+ + NADPH  (cytosol)
   Genes: WP_091338020.1 or WP_091338050.1

5. Dihydrodipicolinate synthase (DHDPS)
   L-Aspartate 4-semialdehyde + Pyruvate -> 2,3-Dihydrodipicolinate + H+ + 2 H2O  (cytosol)
   Genes: WP_091341314.1 or WP_091344220.1

6. Dihydrodipicolinate reductase (NADPH) (DHDPRy), EC 1.3.1.26
   2,3-Dihydrodipicolinate + H+ + NADPH -> NADP+ + 2,3,4,5-Tetrahydrodipicolinate  (cytosol)
   Genes: WP_091342543.1

7. Tetrahydrodipicolinate succinylase (THDPS), EC 2.3.1.117
   H2O + Succinyl-CoA + 2,3,4,5-Tetrahydrodipicolinate -> CoA + N-Succinyl-2-L-amino-6-oxoheptanedioate  (cytosol)
   Genes: WP_091344660.1

8. Succinyldiaminopimelate transaminase (SDPTA), EC 2.6.1.17
   2-Oxoglutarate + N-Succinyl-LL-2,6-diaminoheptanedioate <-> L-Glutamate + N-Succinyl-2-L-amino-6-oxoheptanedioate  (cytosol)
   Genes: WP_091337952.1 or WP_091341207.1 or WP_091341751.1

9. Homoserine kinase (HSK), EC 2.7.1.39
   ATP + L-Homoserine -> ADP + H+ + O-Phospho-L-homoserine  (cytosol)
   Genes: WP_091339521.1

10. Threonine synthase (THRS), EC 4.2.3.1
   H2O + O-Phospho-L-homoserine -> Phosphate + L-Threonine  (cytosol)
   Genes: WP_091338047.1

11. Succinyl-diaminopimelate desuccinylase (SDPDS), EC 3.5.1.18
   H2O + N-Succinyl-LL-2,6-diaminoheptanedioate -> LL-2,6-Diaminoheptanedioate + Succinate  (cytosol)
   Genes: WP_091341253.1

12. Diaminopimelate epimerase (DAPE), EC 5.1.1.7
   LL-2,6-Diaminoheptanedioate <-> Meso-2,6-Diaminoheptanedioate  (cytosol)
   Genes: WP_091343795.1

13. Diaminopimelate decarboxylase (DAPDC), EC 4.1.1.20
   Meso-2,6-Diaminoheptanedioate + H+ -> CO2 + L-Lysine  (cytosol)
   Genes: WP_091343797.1

14. Lysine decarboxylase (LYSDC), EC 4.1.1.18
   H+ + L-Lysine -> 1,5-Diaminopentane + CO2  (cytosol)
   Genes: WP_091345402.1